Pathway: Inositol phosphate metabolism - Kosakonia styphnolobii
KEGG pathway ksy00562
Organism: Kosakonia styphnolobii (Prokaryotes > Bacteria > Enterobacteria > Kosakonia)
Genes are placed on KEGG's reference pathway by orthology. The organism may not use every step.
Only part of this genome's gene assignments is listed here.
Class: Metabolism > Carbohydrate metabolism

## Reactions
- 1D-myo-Inositol 3-phosphate => myo-Inositol. 1D-myo-Inositol 3-phosphate + H2O <=> myo-Inositol + Orthophosphate (R01187, EC 3.1.3.25). Catalysed by myo-inositol-1(or 4)-monophosphatase: suhB (Q5705_15205).
- Inositol 1-phosphate => myo-Inositol. Inositol 1-phosphate + H2O <=> myo-Inositol + Orthophosphate (R01185, EC 3.1.3.25). Catalysed by myo-inositol-1(or 4)-monophosphatase: suhB.
- Glycerone phosphate => D-Glyceraldehyde 3-phosphate. D-Glyceraldehyde 3-phosphate <=> Glycerone phosphate (R01015, EC 5.3.1.1). Catalysed by triosephosphate isomerase (TIM): tpiA (Q5705_18505).
- myo-Inositol 4-phosphate => myo-Inositol. myo-Inositol 4-phosphate + H2O <=> myo-Inositol + Orthophosphate (R01186, EC 3.1.3.25). Catalysed by myo-inositol-1(or 4)-monophosphatase: suhB.
